Methionine Metabolism in Dehalogenimonas lykanthroporepellens BL DC 9
Subsystem of EMBL GEMs Dehalogenimonas lykanthroporepellens BL DC 9, a genome-scale metabolic model of Dehalogenimonas lykanthroporepellens BL DC 9. It holds 14 reactions and 10 genes.
The model file names no subsystems; reactions are grouped by the subsystem or pathway that their identifiers have in BiGG, VMH, KEGG or MetaCyc, so a group may be only a fragment of its pathway.

- S-Adenosyl-L-homocysteine + H2O ⇌ Adenosine + L-Homocysteine in the cytosol. Adenosylhomocysteinase (EC 3.3.1.1), encoded by WP_013218505.1.
- L-Homocysteine + L-Serine → L-Cystathionine + H2O in the cytosol. Cystathionine beta synthase (EC 4.2.1.22), encoded by WP_013218998.1.
- L-Cystathionine + H2O → L-Homocysteine + Ammonium + Pyruvate in the cytosol. Cystathionine b-lyase (EC 4.4.1.8), encoded by WP_013217630.1.
- 5-Methyltetrahydrofolate + L-Homocysteine → H+ + L-Methionine + 5,6,7,8-Tetrahydrofolate in the cytosol. Methionine synthase (EC 2.1.1.13), encoded by WP_013218574.1.
- ATP + H2O + L-Methionine → S-Adenosyl-L-methionine + Phosphate + Diphosphate in the cytosol. Methionine adenosyltransferase (EC 2.5.1.6), encoded by WP_013218506.1.
- Hydrogen peroxide + L-Methionine → H2O + L-Methionine Sulfoxide in the cytosol. Methionine oxidation (spontaneous), spontaneous (no gene).
- L-Methionine Sulfoxide + Reduced thioredoxin → H2O + L-Methionine + Oxidized thioredoxin in the cytosol. L-methionine-S-oxide reductase (EC 1.8.4.14), encoded by WP_013218298.1.
- Hydrogen peroxide + L-Methionine → H2O + L-methionine-R-sulfoxide in the cytosol. Methionine oxidation 2 (spontaneous), spontaneous (no gene).
- L-methionine-R-sulfoxide + Reduced thioredoxin → H2O + L-Methionine + Oxidized thioredoxin in the cytosol. L-methionine-R-sulfoxide reductase (EC 1.8.4.14), encoded by WP_013217629.1 or WP_013218298.1.
- Acetyl-CoA + L-Homoserine ⇌ Coenzyme A + O Acetyl L homoserine in the cytosol. Homoserine O trans acetylase (EC 2.3.1.31), encoded by WP_013217857.1 or WP_013217858.1 or (WP_013217856.1 and WP_013217857.1).
- Hydrogen sulfide + O Acetyl L homoserine → Acetate + H+ + L-Homocysteine in the cytosol. O acetylhomoserine  thiol  lyase (EC 2.5.1.49), encoded by WP_013217858.1.
- L-Homoserine + Succinyl-CoA → Coenzyme A + O-Succinyl-L-homoserine in the cytosol. Homoserine O-succinyltransferase (EC 2.3.1.46), no gene assigned.
- L-Cysteine + O-Succinyl-L-homoserine → L-Cystathionine + H+ + Succinate in the cytosol. O-succinylhomoserine lyase (L-cysteine) (EC 2.5.1.48), encoded by WP_013217858.1.
- Hydrogen sulfide + O-Succinyl-L-homoserine → H+ + L-Homocysteine + Succinate in the cytosol. O-succinylhomoserine lyase (H2S) (EC 2.5.1.48), encoded by WP_013217858.1.